Organism: Empedobacter brevis NBRC 14943 = ATCC 43319. Proteins placed by automatic annotation (unreviewed entries).

Sub-pathway: L-valine from pyruvate
Step 1 of 4: acetolactate synthase (EC 2.2.1.6). Genes: ilvB (EB1_25980, A0A511NJZ9)
  2 pyruvate + H(+) = (2S)-2-acetolactate + CO2 [RHEA:25249]
Step 3 of 4: dihydroxy-acid dehydratase (EC 4.2.1.9). Genes: ilvD (EB1_25990, A0A511NJ59)
  (2R,3R)-2,3-dihydroxy-3-methylpentanoate = (S)-3-methyl-2-oxopentanoate + H2O [RHEA:27694]
  (2R)-2,3-dihydroxy-3-methylbutanoate = 3-methyl-2-oxobutanoate + H2O [RHEA:24809]
Step 4 of 4: branched-chain-amino-acid transaminase (EC 2.6.1.42). Genes: EB1_18580 (A0A511NHV6)
  L-leucine + 2-oxoglutarate = 4-methyl-2-oxopentanoate + L-glutamate [RHEA:18321]
  L-valine + 2-oxoglutarate = 3-methyl-2-oxobutanoate + L-glutamate [RHEA:24813]
  L-isoleucine + 2-oxoglutarate = (S)-3-methyl-2-oxopentanoate + L-glutamate [RHEA:24801]

Not placed at a step:
Other members. Genes: ilvC (EB1_25960, A0A511NJ89)

Pathway: L-valine biosynthesis (amino-acid biosynthesis) in Empedobacter brevis NBRC 14943 = ATCC 43319.
